L-histidine degradation into L-glutamate in Flavobacterium kingsejongi

Class: Amino-acid degradation. Proteins placed by automatic annotation (unreviewed entries).

Sub-pathway: N-formimidoyl-L-glutamate from L-histidine
Step 1 of 3: histidine ammonia-lyase (EC 4.3.1.3). Genes: FK004_14465 (A0A2S1LRS8)
  L-histidine = trans-urocanate + NH4(+) [RHEA:21232]
Step 2 of 3: urocanate hydratase (EC 4.2.1.49). Genes: FK004_00350 (A0A2S1LJ41)
  4-imidazolone-5-propanoate = trans-urocanate + H2O [RHEA:13101]
Step 3 of 3: imidazolonepropionase (EC 3.5.2.7). Genes: hutI (FK004_13745, A0A2S1LRE9)
  4-imidazolone-5-propanoate + H2O = N-formimidoyl-L-glutamate [RHEA:23660]
